Organism: Colletotrichum sublineola. Proteins placed by automatic annotation (unreviewed entries).

Sub-pathway: L-homocysteine from S-adenosyl-L-homocysteine
Step 1 of 1: adenosylhomocysteinase (EC 3.13.2.1). Genes: CSUB01_03003 (A0A066XLD0)
  S-adenosyl-L-homocysteine + H2O = L-homocysteine + adenosine [RHEA:21708]

Pathway: L-homocysteine biosynthesis (amino-acid biosynthesis) in Colletotrichum sublineola.
